Pathway: C5-Branched dibasic acid metabolism - Pseudomonas palleroniana
KEGG pathway ppae00660
Organism: Pseudomonas palleroniana (Prokaryotes > Bacteria > other Gammaproteobacteria > Pseudomonas)
The steps and any description are KEGG's general ones. This genome's genes are matched to them by orthology.
Class: Metabolism > Carbohydrate metabolism

Isoleucine biosynthesis, pyruvate => 2-oxobutanoate (module M00535, partly present)
1) Pyruvate => (R)-2-Methylmalate. Reaction R07399. No gene is listed for this step.
2) (R)-2-Methylmalate <=> 2-Methylmaleate. (R)-2-Methylmalate <=> 2-Methylmaleate + H2O (R03896, EC 4.2.1.35). Catalysed by 3-isopropylmalate/(R)-2-methylmalate dehydratase large subunit: leuC (LDL65_01315), leuC (LDL65_20645); 3-isopropylmalate/(R)-2-methylmalate dehydratase small subunit: leuD (LDL65_01310), leuD (LDL65_20650).
3) 2-Methylmaleate <=> D-erythro-3-Methylmalate. 2-Methylmaleate + H2O <=> D-erythro-3-Methylmalate (R03898, EC 4.2.1.35). Catalysed by 3-isopropylmalate/(R)-2-methylmalate dehydratase large subunit: leuC; 3-isopropylmalate/(R)-2-methylmalate dehydratase small subunit: leuD.
4) D-erythro-3-Methylmalate <=> 2-Oxobutanoate. 2-Oxobutanoate + CO2 + NADH + H+ <=> D-erythro-3-Methylmalate + NAD+ (R00994, EC 1.1.1.85). Catalysed by 3-isopropylmalate dehydrogenase: leuB (LDL65_01300).

Further reactions
- Pyruvate => (S)-2-Acetolactate. (S)-2-Acetolactate + CO2 <=> 2 Pyruvate (R00226, EC 2.2.1.6). Catalysed by acetolactate synthase I/II/III large subunit: LDL65_06635, LDL65_18835; acetolactate synthase I/III small subunit: ilvN (LDL65_06630).
- Itaconate <=> Itaconyl-CoA. ATP + Itaconate + CoA <=> ADP + Orthophosphate + Itaconyl-CoA (R02404, EC 6.2.1.5). Catalysed by succinyl-CoA synthetase alpha subunit: sucD (LDL65_20180); succinyl-CoA synthetase beta subunit: sucC (LDL65_20175).
- Itaconyl-CoA <=> Itaconate. Succinyl-CoA + Itaconate <=> Succinate + Itaconyl-CoA (R02407, EC 2.8.3.-). Catalysed by itaconate CoA-transferase: LDL65_26640.
- (3S)-Citramalyl-CoA <=> Pyruvate. (3S)-Citramalyl-CoA <=> Acetyl-CoA + Pyruvate (R00237, EC 4.1.3.25). Catalysed by (S)-citramalyl-CoA lyase: LDL65_26635.
- (3S)-Citramalyl-CoA <=> Itaconyl-CoA. (3S)-Citramalyl-CoA <=> Itaconyl-CoA + H2O (R02491, EC 4.2.1.56). Catalysed by itaconyl-CoA hydratase / mesaconyl-C4 CoA hydratase: LDL65_26655.
- (S)-2-Methylmalate <=> (3S)-Citramalyl-CoA. Succinyl-CoA + (S)-2-Methylmalate <=> Succinate + (3S)-Citramalyl-CoA (R03154, EC 2.8.3.22). Catalysed by itaconate CoA-transferase: LDL65_26640.
